Lipopolysaccharide biosynthesis in Pseudobdellovibrio exovorus JSS

Class: Bacterial outer membrane biogenesis. Proteins placed by automatic annotation (unreviewed entries).

Member: 3-deoxy-8-phosphooctulonate synthase (EC 2.5.1.55). Genes: A11Q_1880 (M4VDI8)
  D-arabinose 5-phosphate + phosphoenolpyruvate + H2O = 3-deoxy-alpha-D-manno-2-octulosonate-8-phosphate + phosphate [RHEA:14053]
